Organism: Leucobacter chromiiresistens. Proteins placed by automatic annotation (unreviewed entries).

Sub-pathway: D-ribose 5-phosphate from beta-D-ribopyranose
Step 2 of 2: ribokinase (EC 2.7.1.15). Genes: rbsK (NS354_09710, A0A147ELL1)
  D-ribose + ATP = D-ribose 5-phosphate + ADP + H(+) [RHEA:13697]

Pathway: D-ribose degradation (carbohydrate metabolism) in Leucobacter chromiiresistens.
